Phosphatidylinositol signaling system - Mastomys coucha (southern multimammate mouse)
KEGG pathway mcoc04070
Organism: Mastomys coucha (southern multimammate mouse) (Eukaryotes > Animals > Mammals > Rodents)
Genes are placed on KEGG's reference pathway by orthology. The organism may not use every step.
Class: Environmental Information Processing > Signal transduction

Reactions:
  1D-myo-Inositol 3-phosphate => myo-Inositol. 1D-myo-Inositol 3-phosphate + H2O <=> myo-Inositol + Orthophosphate (R01187, EC 3.1.3.25). Catalysed by myo-inositol-1(or 4)-monophosphatase: Impa2 (116087297), Impa1 (116094940).
  myo-Inositol + CDP-diacylglycerol => 1-Phosphatidyl-D-myo-inositol. CDP-diacylglycerol + myo-Inositol <=> CMP + 1-Phosphatidyl-D-myo-inositol (R01802, EC 2.7.8.11). Catalysed by CDP-diacylglycerol--inositol 3-phosphatidyltransferase: 116097409, Cdipt (116102990).
  1-Phosphatidyl-D-myo-inositol => 1,2-Diacyl-sn-glycerol + Inositol 1-phosphate. 1-Phosphatidyl-D-myo-inositol + H2O <=> Inositol 1-phosphate + 1,2-Diacyl-sn-glycerol (R03332, EC 3.1.4.11). Catalysed by phosphatidylinositol phospholipase C, gamma-1: Plcg1 (116091317); phosphatidylinositol phospholipase C, delta: Plcd1 (116072648), Plcd3 (116076727), Plcd4 (116088574); phosphatidylinositol phospholipase C, beta: Plcb2 (116090695), Plcb1 (116090998), Plcb4 (116090999), Plcb3 (116103465); phosphatidylinositol phospholipase C, gamma-2: Plcg2 (116070251); phosphatidylinositol phospholipase C, epsilon: Plce1 (116103808); phosphatidylinositol phospholipase C, zeta: Plcz1 (116099747).
  Inositol 1-phosphate => myo-Inositol. Inositol 1-phosphate + H2O <=> myo-Inositol + Orthophosphate (R01185, EC 3.1.3.25). Catalysed by myo-inositol-1(or 4)-monophosphatase: Impa2, Impa1.
  1,2-Diacyl-sn-glycerol => Phosphatidate. ATP + 1,2-Diacyl-sn-glycerol <=> ADP + Phosphatidate (R02240, EC 2.7.1.107). Catalysed by diacylglycerol kinase (ATP): Dgkq (116068103), Dgka (116075962), Dgke (116076851), Dgkb (116079750), Dgkh (116085078), Dgkg (116085747), Dgkd (116088727), Dgkz (116090489), Dgkk (116090912), Dgki (116098733).
  Phosphatidate => CDP-diacylglycerol. CTP + Phosphatidate <=> Diphosphate + CDP-diacylglycerol (R01799, EC 2.7.7.41). Catalysed by phosphatidate cytidylyltransferase: Cds1 (116067977), Cds2 (116090974).
  1-Phosphatidyl-D-myo-inositol => 1-Phosphatidyl-1D-myo-inositol 4-phosphate. ATP + 1-Phosphatidyl-D-myo-inositol <=> ADP + 1-Phosphatidyl-1D-myo-inositol 4-phosphate (R03361, EC 2.7.1.67). Catalysed by phosphatidylinositol 4-kinase A: Pi4ka (116085653); phosphatidylinositol 4-kinase type 2: Pi4k2b (116070841), Pi4k2a (116103848); phosphatidylinositol 4-kinase B: Pi4kb (116093383).
  1-Phosphatidyl-1D-myo-inositol 4-phosphate => 1-Phosphatidyl-D-myo-inositol 4,5-bisphosphate. ATP + 1-Phosphatidyl-1D-myo-inositol 4-phosphate <=> ADP + 1-Phosphatidyl-D-myo-inositol 4,5-bisphosphate (R03469, EC 2.7.1.68). Catalysed by 1-phosphatidylinositol-4-phosphate 5-kinase: Pip5k1c (116075862), Pip5k1a (116093387), Pip5k1b (116103677).
  1-Phosphatidyl-D-myo-inositol 4,5-bisphosphate => D-myo-Inositol 1,4,5-trisphosphate + 1,2-Diacyl-sn-glycerol. 1-Phosphatidyl-D-myo-inositol 4,5-bisphosphate + H2O <=> D-myo-Inositol 1,4,5-trisphosphate + 1,2-Diacyl-sn-glycerol (R03435, EC 3.1.4.11). Catalysed by phosphatidylinositol phospholipase C, gamma-1: Plcg1; phosphatidylinositol phospholipase C, delta: Plcd1, Plcd3, Plcd4; phosphatidylinositol phospholipase C, beta: Plcb2, Plcb1, Plcb4, Plcb3; phosphatidylinositol phospholipase C, gamma-2: Plcg2; phosphatidylinositol phospholipase C, epsilon: Plce1; phosphatidylinositol phospholipase C, zeta: Plcz1.
  D-myo-Inositol 1,4,5-trisphosphate => 1D-myo-Inositol 1,4-bisphosphate. D-myo-Inositol 1,4,5-trisphosphate + H2O <=> 1D-myo-Inositol 1,4-bisphosphate + Orthophosphate (R03394, EC 3.1.3.56). Catalysed by inositol polyphosphate 5-phosphatase INPP5A: Inpp5a (116103158).
  1D-myo-Inositol 1,4-bisphosphate => myo-Inositol 4-phosphate. 1D-myo-Inositol 1,3,4-trisphosphate + H2O <=> D-myo-Inositol 3,4-bisphosphate + Orthophosphate (R03427, EC 3.1.3.57). Catalysed by inositol polyphosphate 1-phosphatase: Inpp1 (116088401).
  myo-Inositol 4-phosphate => myo-Inositol. myo-Inositol 4-phosphate + H2O <=> myo-Inositol + Orthophosphate (R01186, EC 3.1.3.25). Catalysed by myo-inositol-1(or 4)-monophosphatase: Impa2, Impa1.
  D-myo-Inositol 1,4,5-trisphosphate => 1D-myo-Inositol 1,3,4,5-tetrakisphosphate. ATP + D-myo-Inositol 1,4,5-trisphosphate <=> ADP + 1D-myo-Inositol 1,3,4,5-tetrakisphosphate (R03433, EC 2.7.1.127). Catalysed by 1D-myo-inositol-triphosphate 3-kinase: Itpka (116090730), Itpkc (116101874), Itpkb (116104656).
  1D-myo-Inositol 1,3,4,5-tetrakisphosphate => 1D-myo-Inositol 1,3,4-trisphosphate. 1D-myo-Inositol 1,3,4,5-tetrakisphosphate + H2O <=> 1D-myo-Inositol 1,3,4-trisphosphate + Orthophosphate (R03430, EC 3.1.3.56). Catalysed by inositol polyphosphate 5-phosphatase INPP5A: Inpp5a.
  1D-myo-Inositol 1,3,4-trisphosphate => D-myo-Inositol 3,4-bisphosphate. 1D-myo-Inositol 1,4-bisphosphate + H2O <=> myo-Inositol 4-phosphate + Orthophosphate (R03393, EC 3.1.3.57). Catalysed by inositol polyphosphate 1-phosphatase: Inpp1.
  1D-myo-Inositol 1,3,4-trisphosphate => 1D-myo-Inositol 1,3,4,6-tetrakisphosphate. ATP + 1D-myo-Inositol 1,3,4-trisphosphate <=> ADP + 1D-myo-Inositol 1,3,4,6-tetrakisphosphate (R03429, EC 2.7.1.159). Catalysed by inositol-1,3,4-trisphosphate 5/6-kinase / inositol-tetrakisphosphate 1-kinase: Itpk1 (116079633).
  1D-myo-Inositol 1,3,4,6-tetrakisphosphate => 1D-myo-Inositol 1,3,4,5,6-pentakisphosphate. ATP + 1D-myo-Inositol 1,3,4,6-tetrakisphosphate <=> ADP + 1D-myo-Inositol 1,3,4,5,6-pentakisphosphate (R03478, EC 2.7.1.140). Catalysed by inositol-polyphosphate multikinase: Ipmk (116074588).
  1D-myo-Inositol 1,3,4,5,6-pentakisphosphate => Phytic acid. Phytic acid + ADP <=> 1D-myo-Inositol 1,3,4,5,6-pentakisphosphate + ATP (R05202, EC 2.7.1.158). Catalysed by inositol-pentakisphosphate 2-kinase: Ippk (116081670).
  Phytic acid => 1-Diphosinositol pentakisphosphate. ATP + Phytic acid <=> ADP + 1-Diphosinositol pentakisphosphate (R05799, EC 2.7.4.24). Catalysed by inositol-hexakisphosphate/diphosphoinositol-pentakisphosphate 1-kinase: Ppip5k2 (116088827), Ppip5k1 (116090793).
  1-Diphosinositol pentakisphosphate => 1D-myo-Inositol 1,5-bis(diphosphate) 2,3,4,6-tetrakisphosphate. ATP + 1-Diphosinositol pentakisphosphate <=> ADP + 1D-myo-Inositol 1,5-bis(diphosphate) 2,3,4,6-tetrakisphosphate (R10548, EC 2.7.4.21). Catalysed by inositol-hexakisphosphate 5-kinase: Ip6k1 (116072016), Ip6k2 (116072135), Ip6k3 (116074783).
  Phytic acid => 5-PP-InsP5. ATP + Phytic acid <=> ADP + 5-PP-InsP5 (R09087, EC 2.7.4.21). Catalysed by inositol-hexakisphosphate 5-kinase: Ip6k1, Ip6k2, Ip6k3.
  5-PP-InsP5 => 1D-myo-Inositol 1,5-bis(diphosphate) 2,3,4,6-tetrakisphosphate. ATP + 5-PP-InsP5 <=> ADP + 1D-myo-Inositol 1,5-bis(diphosphate) 2,3,4,6-tetrakisphosphate (R08964, EC 2.7.4.24). Catalysed by inositol-hexakisphosphate/diphosphoinositol-pentakisphosphate 1-kinase: Ppip5k2, Ppip5k1.
  1D-myo-Inositol 1,3,4-trisphosphate => D-myo-Inositol 1,3-bisphosphate. 1D-myo-Inositol 1,3,4-trisphosphate + H2O <=> D-myo-Inositol 1,3-bisphosphate + Orthophosphate (R10950, EC 3.1.3.66). Catalysed by inositol polyphosphate-4-phosphatase: Inpp4b (116069649), Inpp4a (116088316).
  D-myo-Inositol 1,3-bisphosphate => Inositol 1-phosphate. D-myo-Inositol 1,3-bisphosphate + H2O <=> Inositol 1-phosphate + Orthophosphate (R03330, EC 3.1.3.64). Catalysed by myotubularin: Mtm1 (116085729).
  1D-myo-Inositol 1,3,4,5-tetrakisphosphate => 1D-myo-Inositol 1,3,4,5,6-pentakisphosphate. ATP + 1D-myo-Inositol 1,3,4,5-tetrakisphosphate <=> ADP + 1D-myo-Inositol 1,3,4,5,6-pentakisphosphate (R10953, EC 2.7.1.151). Catalysed by inositol-polyphosphate multikinase: Ipmk.
  D-myo-Inositol 1,4,5-trisphosphate => 1D-myo-Inositol 1,4,5,6-tetrakisphosphate. ATP + D-myo-Inositol 1,4,5-trisphosphate <=> ADP + 1D-myo-Inositol 1,4,5,6-tetrakisphosphate (R05800, EC 2.7.1.151). Catalysed by inositol-polyphosphate multikinase: Ipmk.
  1D-myo-Inositol 1,4,5,6-tetrakisphosphate => 1D-myo-Inositol 1,3,4,5,6-pentakisphosphate. ATP + 1D-myo-Inositol 1,4,5,6-tetrakisphosphate <=> ADP + 1D-myo-Inositol 1,3,4,5,6-pentakisphosphate (R05801, EC 2.7.1.151). Catalysed by inositol-polyphosphate multikinase: Ipmk.
  1-Phosphatidyl-D-myo-inositol 4,5-bisphosphate => 1-Phosphatidyl-1D-myo-inositol 4-phosphate. 1-Phosphatidyl-D-myo-inositol 4,5-bisphosphate + H2O <=> 1-Phosphatidyl-1D-myo-inositol 4-phosphate + Orthophosphate (R04404, EC 3.1.3.36). Catalysed by inositol polyphosphate 5-phosphatase INPP5B/F: Ocrl (116091389), Inpp5b (116096602); inositol polyphosphate 5-phosphatase INPP5E: Inpp5e (116089849); synaptojanin: Synj2 (116079231), Synj1 (116086116).
  1-Phosphatidyl-1D-myo-inositol 4-phosphate => 1-Phosphatidyl-1D-myo-inositol 3,4-bisphosphate. ATP + 1-Phosphatidyl-1D-myo-inositol 4-phosphate <=> ADP + 1-Phosphatidyl-1D-myo-inositol 3,4-bisphosphate (R05795, EC 2.7.1.154). Catalysed by phosphatidylinositol-4-phosphate 3-kinase: Pik3c2b (116099223), Pik3c2g (116099744), Pik3c2a (116102839); phosphoinositide-3-kinase regulatory subunit alpha/beta/delta: Pik3r2 (116069491), Pik3r1 (116083721), Pik3r3 (116096465).
  1-Phosphatidyl-1D-myo-inositol 3,4-bisphosphate => 1-Phosphatidyl-1D-myo-inositol 3-phosphate. D-myo-Inositol 3,4-bisphosphate + H2O <=> 1D-myo-Inositol 3-phosphate + Orthophosphate (R04372, EC 3.1.3.66). Catalysed by inositol polyphosphate-4-phosphatase: Inpp4b, Inpp4a.
  1-Phosphatidyl-1D-myo-inositol 3-phosphate => 1-Phosphatidyl-D-myo-inositol. 1-Phosphatidyl-1D-myo-inositol 3-phosphate + H2O <=> 1-Phosphatidyl-D-myo-inositol + Orthophosphate (R03363, EC 3.1.3.64, 3.1.3.67). Catalysed by myotubularin: Mtm1; phosphatidylinositol-3,4,5-trisphosphate 3-phosphatase and dual-specificity protein phosphatase PTEN: Pten (116103746).
  1-Phosphatidyl-D-myo-inositol => 1-Phosphatidyl-1D-myo-inositol 3-phosphate. ATP + 1-Phosphatidyl-D-myo-inositol <=> ADP + 1-Phosphatidyl-1D-myo-inositol 3-phosphate (R03362, EC 2.7.1.137, 2.7.1.154). Catalysed by phosphatidylinositol 3-kinase: Pik3c3 (116086936); phosphatidylinositol-4-phosphate 3-kinase: Pik3c2b, Pik3c2g, Pik3c2a; phosphoinositide-3-kinase regulatory subunit alpha/beta/delta: Pik3r2, Pik3r1, Pik3r3.
  1-Phosphatidyl-1D-myo-inositol 3-phosphate => 1-Phosphatidyl-1D-myo-inositol 3,5-bisphosphate. ATP + 1-Phosphatidyl-1D-myo-inositol 3-phosphate <=> ADP + 1-Phosphatidyl-1D-myo-inositol 3,5-bisphosphate (R05802, EC 2.7.1.150). Catalysed by 1-phosphatidylinositol-3-phosphate 5-kinase: Pikfyve (116088520).
  1-Phosphatidyl-1D-myo-inositol 3,5-bisphosphate => 1-Phosphatidyl-1D-myo-inositol 5-phosphate. 1-Phosphatidyl-1D-myo-inositol 3,5-bisphosphate + H2O <=> 1-Phosphatidyl-1D-myo-inositol 5-phosphate + Orthophosphate (R10928, EC 3.1.3.95). Catalysed by myotubularin: Mtm1; myotubularin-related protein 1/2: Mtmr2 (116073316), Mtmr1 (116085742); myotubularin-related protein 3/4: Mtmr3 (116069401), Mtmr4 (116078953); myotubularin-related protein 6/7/8: Mtmr7 (116069183), Mtmr6 (116085351); myotubularin-related protein 14: Mtmr14 (116099386).
  1-Phosphatidyl-1D-myo-inositol 5-phosphate => 1-Phosphatidyl-D-myo-inositol 4,5-bisphosphate. ATP + 1-Phosphatidyl-1D-myo-inositol 5-phosphate <=> ADP + 1-Phosphatidyl-D-myo-inositol 4,5-bisphosphate (R05803, EC 2.7.1.149). Catalysed by 1-phosphatidylinositol-5-phosphate 4-kinase: Pip4k2c (116075899), Pip4k2b (116077412), Pip4k2a (116089748).
  1-Phosphatidyl-D-myo-inositol 4,5-bisphosphate => Phosphatidylinositol-3,4,5-trisphosphate. ATP + 1-Phosphatidyl-D-myo-inositol 4,5-bisphosphate <=> ADP + Phosphatidylinositol-3,4,5-trisphosphate (R04545, EC 2.7.1.153). Catalysed by phosphatidylinositol-4,5-bisphosphate 3-kinase catalytic subunit alpha/beta/delta: Pik3cb (116073929), Pik3ca (116095058), Pik3cd (116097037); phosphoinositide-3-kinase regulatory subunit alpha/beta/delta: Pik3r2, Pik3r1, Pik3r3.
  Phosphatidylinositol-3,4,5-trisphosphate => 1-Phosphatidyl-D-myo-inositol 4,5-bisphosphate. Phosphatidylinositol-3,4,5-trisphosphate + H2O <=> 1-Phosphatidyl-D-myo-inositol 4,5-bisphosphate + Orthophosphate (R04513, EC 3.1.3.67). Catalysed by phosphatidylinositol-3,4,5-trisphosphate 3-phosphatase and dual-specificity protein phosphatase PTEN: Pten.
  1-Phosphatidyl-D-myo-inositol 4,5-bisphosphate => 1-Phosphatidyl-1D-myo-inositol 5-phosphate. 1-Phosphatidyl-D-myo-inositol 4,5-bisphosphate + H2O <=> 1-Phosphatidyl-1D-myo-inositol 5-phosphate + Orthophosphate (R08981, EC 3.1.3.78). Catalysed by phosphatidylinositol-4,5-bisphosphate 4-phosphatase: Pip4p1 (116084318), Pip4p2 (116088053).
  Phosphatidylinositol-3,4,5-trisphosphate => 1-Phosphatidyl-1D-myo-inositol 3,4-bisphosphate. Phosphatidylinositol-3,4,5-trisphosphate + H2O <=> 1-Phosphatidyl-1D-myo-inositol 3,4-bisphosphate + Orthophosphate (R09827, EC 3.1.3.36, 3.1.3.86). Catalysed by inositol polyphosphate 5-phosphatase INPP5B/F: Ocrl, Inpp5b; phosphatidylinositol-3,4,5-trisphosphate 5-phosphatase 1: Inpp5d (116088723); phosphatidylinositol-3,4,5-trisphosphate 5-phosphatase 2: Inppl1 (116102675); inositol polyphosphate 5-phosphatase INPP5E: Inpp5e; synaptojanin: Synj2, Synj1.
  1-Phosphatidyl-1D-myo-inositol 3,4-bisphosphate => 1-Phosphatidyl-1D-myo-inositol 4-phosphate. 1-Phosphatidyl-1D-myo-inositol 3,4-bisphosphate + H2O <=> 1-Phosphatidyl-1D-myo-inositol 4-phosphate + Orthophosphate (R06875, EC 3.1.3.64). Catalysed by myotubularin: Mtm1.
  1-Phosphatidyl-1D-myo-inositol 4-phosphate => 1,2-Diacyl-sn-glycerol + 1D-myo-Inositol 1,4-bisphosphate. 1-Phosphatidyl-1D-myo-inositol 4-phosphate + H2O <=> 1D-myo-Inositol 1,4-bisphosphate + 1,2-Diacyl-sn-glycerol (R10952, EC 3.1.4.11). Catalysed by phosphatidylinositol phospholipase C, gamma-1: Plcg1; phosphatidylinositol phospholipase C, delta: Plcd1, Plcd3, Plcd4; phosphatidylinositol phospholipase C, beta: Plcb2, Plcb1, Plcb4, Plcb3; phosphatidylinositol phospholipase C, gamma-2: Plcg2; phosphatidylinositol phospholipase C, epsilon: Plce1; phosphatidylinositol phospholipase C, zeta: Plcz1.
  1-Phosphatidyl-1D-myo-inositol 4-phosphate => 1-Phosphatidyl-D-myo-inositol. 1-Phosphatidyl-1D-myo-inositol 4-phosphate + H2O <=> 1-Phosphatidyl-D-myo-inositol + Orthophosphate (R11680, EC 3.1.3.-). Catalysed by phosphatidylinositol 4-phosphatase: Sacm1l (116073734); phosphatidylinositol 4-phosphatase: Inpp5f (116103065).
  1-Phosphatidyl-D-myo-inositol => 1-Phosphatidyl-1D-myo-inositol 5-phosphate. ATP + 1-Phosphatidyl-D-myo-inositol <=> ADP + 1-Phosphatidyl-1D-myo-inositol 5-phosphate (R10951, EC 2.7.1.150). Catalysed by 1-phosphatidylinositol-3-phosphate 5-kinase: Pikfyve.

Other genes on the map:
  116069997: calmodulin-like [K02183]
  Calml4 (116073523): calmodulin-like protein 4 isoform X1 [K02183]
  Itpr3 (116075536): inositol 1,4,5-trisphosphate receptor type 3 isoform X1 [K04960]
  Prkca (116076783): protein kinase C alpha type isoform X1 [K02677; EC 2.7.11.13]
  Calm1 (116079808): calmodulin-1 [K02183]
  Calm2 (116079993): calmodulin-2 [K02183]
  116081777: calmodulin-like protein 3 [K02183]
  116082411: calmodulin-4 [K02183]
  Bpnt2 (116088112): inositol monophosphatase 3 [K15759; EC 3.1.3.7]
  Itpr1 (116099362): inositol 1,4,5-trisphosphate receptor type 1 isoform X1 [K04958]
  Itpr2 (116099798): inositol 1,4,5-trisphosphate receptor type 2 [K04959]
  Prkcg (116101512): protein kinase C gamma type isoform X1 [K19663; EC 2.7.11.13]
  Calm3 (116101711): calmodulin-3 [K02183]
  116102663: calmodulin-like [K02183]
  Prkcb (116102917): protein kinase C beta type isoform X1 [K19662; EC 2.7.11.13]

Compounds on the reference map, across all species:
Calcium cation; myo-Inositol; CDP-diacylglycerol; Phosphatidate; 1,2-Diacyl-sn-glycerol; Inositol 1-phosphate; 1-Phosphatidyl-D-myo-inositol; Phytic acid; 1D-myo-Inositol 1,4-bisphosphate; 1D-myo-Inositol 1,3,4-trisphosphate; D-myo-Inositol 1,4,5-trisphosphate; 1D-myo-Inositol 1,3,4,5-tetrakisphosphate; 1-Phosphatidyl-1D-myo-inositol 4-phosphate; 1D-myo-Inositol 1,3,4,5,6-pentakisphosphate; myo-Inositol 4-phosphate; 1D-myo-Inositol 3-phosphate; D-myo-Inositol 1,3-bisphosphate; D-myo-Inositol 3,4-bisphosphate; 1D-myo-Inositol 1,3,4,6-tetrakisphosphate; 1-Phosphatidyl-1D-myo-inositol 3-phosphate; 1-Phosphatidyl-D-myo-inositol 4,5-bisphosphate; Phosphatidylinositol-3,4,5-trisphosphate; 1-Diphosinositol pentakisphosphate; 5-PP-InsP5; 1-Phosphatidyl-1D-myo-inositol 3,4-bisphosphate; 1D-myo-Inositol 1,4,5,6-tetrakisphosphate; 1-Phosphatidyl-1D-myo-inositol 3,5-bisphosphate; 1-Phosphatidyl-1D-myo-inositol 5-phosphate; 1D-myo-Inositol 1,5-bis(diphosphate) 2,3,4,6-tetrakisphosphate

Related pathways:
  Calcium signaling pathway; Endocytosis; PI3K-Akt signaling pathway; Focal adhesion
